Organism: Roseovarius pacificus. Proteins placed by automatic annotation (unreviewed entries).

Sub-pathway: 5-phospho-alpha-D-ribose 1-diphosphate from D-ribose 5-phosphate (route I)
Step 1 of 1: ribose-phosphate diphosphokinase (EC 2.7.6.1). Genes: prs (SAMN05444398_11210, A0A1M7H633)
  D-ribose 5-phosphate + ATP = 5-phospho-alpha-D-ribose 1-diphosphate + AMP + H(+) [RHEA:15609]

Sub-pathway: 5-phospho-alpha-D-ribose 1-diphosphate from D-ribose 5-phosphate (route II)
Step 3 of 3: ribose 1,5-bisphosphate phosphokinase (EC 2.7.4.23). Genes: phnN (SAMN05444398_1219, A0A1M7JN19)
  alpha-D-ribose 1,5-bisphosphate + ATP = 5-phospho-alpha-D-ribose 1-diphosphate + ADP [RHEA:20109]

Not placed at a step:
Member: phosphopentomutase (EC 5.4.2.7). Genes: deoB (SAMN05444398_10563, A0A1M7D0U3)
  alpha-D-ribose 1-phosphate = D-ribose 5-phosphate [RHEA:18793]
  2-deoxy-alpha-D-ribose 1-phosphate = 2-deoxy-D-ribose 5-phosphate [RHEA:27658]

Pathway: 5-phospho-alpha-D-ribose 1-diphosphate biosynthesis (metabolic intermediate biosynthesis) in Roseovarius pacificus.
